A KEGG organism pathway
Organism: Misgurnus anguillicaudatus (oriental weatherfish) (Eukaryotes > Animals > Fishes > Cypriniformes)
The steps and any description are KEGG's general ones. This genome's genes are matched to them by orthology.

[Reactions]
  Riboflavin => FMN. ATP + Riboflavin <=> ADP + FMN (R00549, EC 2.7.1.26). Catalysed by riboflavin kinase: rfk (129414220).
  FMN => FAD. ATP + FMN <=> Diphosphate + FAD (R00161, EC 2.7.7.2). Catalysed by FAD synthetase: flad1 (129447954).
  FMN => Riboflavin. FMN + H2O <=> Riboflavin + Orthophosphate (R00548, EC 3.1.3.2). Catalysed by tartrate-resistant acid phosphatase type 5: acp5b (129426033), acp5a (129450962); low molecular weight phosphotyrosine protein phosphatase: acp1 (129430422); lysosomal acid phosphatase: acp2 (129445601).
  Riboflavin => Reduced riboflavin. Reduced riboflavin + NADP+ <=> Riboflavin + NADPH + H+ (R05707, EC 1.5.1.30). Catalysed by biliverdin reductase / flavin reductase: blvrb (129419592).
  FAD => FMN. FAD + H2O <=> AMP + FMN (R00160, EC 3.6.1.9). Catalysed by ectonucleotide pyrophosphatase/phosphodiesterase family member 1/3: 129455917, enpp1 (141350472).
  FAD => FADH2. FAD + NADPH + H+ <=> FADH2 + NADP+ (R09520, EC 1.5.1.30). Catalysed by biliverdin reductase / flavin reductase: blvrb.

The pathway described above: Riboflavin metabolism - Misgurnus anguillicaudatus (oriental weatherfish)
KEGG pathway manu00740
Class: Metabolism > Metabolism of cofactors and vitamins
